L-serine biosynthesis in Flavobacterium urumqiense

Class: Amino-acid biosynthesis. Proteins placed by automatic annotation (unreviewed entries).

Sub-pathway: L-serine from 3-phospho-D-glycerate
Step 2 of 3: phosphoserine transaminase (EC 2.6.1.52). Genes: serC (SAMN04488130_103230, A0A1H5VJJ8)
  O-phospho-L-serine + 2-oxoglutarate = 3-phosphooxypyruvate + L-glutamate [RHEA:14329]
  4-(phosphooxy)-L-threonine + 2-oxoglutarate = (R)-3-hydroxy-2-oxo-4-phosphooxybutanoate + L-glutamate [RHEA:16573]
Step 3 of 3: phosphoserine phosphatase (EC 3.1.3.3). Genes: SAMN04488130_102131 (A0A1H5U8S1)
  O-phospho-L-serine + H2O = L-serine + phosphate [RHEA:21208]
  O-phospho-D-serine + H2O = D-serine + phosphate [RHEA:24873]
